# Bmp3
Organism: Rattus norvegicus
Protein name: Bone morphogenetic protein 3

Receptors in cell-cell communication lists:
Acvr2a (Activin receptor type-2A): listed by ConnectomeDB2025; inferred from the human pair; PMID 17924656
Acvr2b (Activin receptor type-2B): listed by ConnectomeDB2025; inferred from the human pair; PMID 17924656, 22074949